Clusters of the STRING functional association network
Organism: Caenorhabditis elegans

Mixed, incl. Mucin type O-glycan biosynthesis, and Malate-aspartate shuttle: tyr-1, C02F5.10, clp-1, C10C5.5, C30G12.1, rilp-1, C38H2.2, ppm-1.H, gly-15, D2007.1, str-162, slc-25A18.1, F30F8.9, slc-25A18.2, ipgm-1, bet-2, gly-6, ile-2, gly-16, W02B12.11, gly-5, gly-10, cnp-2, gly-7, gly-9, ttr-16, gly-8, Y71H2B.4, gly-11, Y79H2A.12, ZK287.4, gly-3
Mucin type O-glycan biosynthesis, and Malate-aspartate shuttle: tyr-1, clp-1, C10C5.5, C38H2.2, gly-15, slc-25A18.1, F30F8.9, slc-25A18.2, ipgm-1, bet-2, gly-6, ile-2, gly-16, gly-5, gly-10, gly-7, gly-9, gly-8, gly-11, gly-3
Mucin type O-glycan biosynthesis: C38H2.2, gly-15, gly-6, ile-2, gly-16, gly-10, gly-7, gly-9, gly-11, gly-3
Mucin type O-glycan biosynthesis: C38H2.2, gly-15, gly-16, gly-7, gly-11
Mixed, incl. Brdt, bromodomain, repeat I, and LETM1-like, ribosome-binding domain: tyr-1, clp-1, C10C5.5, F30F8.9, ipgm-1, bet-2, gly-5
Mixed, incl. Family of unknown function (DUF5356), and beta-1,4-N-acetylgalactosaminyltransferase activity: C02F5.10, W02B12.11, cnp-2, Y79H2A.12, ZK287.4
Mixed, incl. Fringe-like, and Fucose metabolic process: B0361.9, B0495.5, C02H6.1, mapk-15, C15C7.7, C16D9.6, C17A2.3, C48B6.3, mfb-1, E03H4.3, F10D7.5, F26E4.7, F35F10.14, F40F11.4, tag-343, F52C6.13, F54D5.12, F56H6.1, K06A9.1, pad-2, T09E11.12, W03G11.3, W09D10.5, Y106G6D.5, Y38C1AB.1, Y38C1AB.5, Y43F4A.1, mib-1, Y53G8AR.9, ZC250.2, ZK1240.2, ZK930.2
Mixed, incl. Fringe-like, and Fucose metabolic process: B0495.5, C02H6.1, mapk-15, C15C7.7, C16D9.6, C17A2.3, C48B6.3, mfb-1, E03H4.3, F10D7.5, F26E4.7, F40F11.4, F54D5.12, F56H6.1, pad-2, T09E11.12, W03G11.3, W09D10.5, Y38C1AB.1, Y38C1AB.5, Y43F4A.1, mib-1, ZC250.2, ZK1240.2
Fringe-like, and Fucose metabolic process: C02H6.1, mapk-15, C15C7.7, C16D9.6, C17A2.3, F56H6.1, pad-2, T09E11.12, W03G11.3, W09D10.5, Y38C1AB.1, Y38C1AB.5, Y43F4A.1, ZC250.2
O-glycan processing: C02H6.1, C16D9.6, C17A2.3, F56H6.1, W09D10.5
Fucose metabolic process, and Fringe-like: C15C7.7, pad-2, T09E11.12, W03G11.3, ZC250.2
Mixed, incl. Activated NOTCH1 Transmits Signal to the Nucleus, and Aspartic peptidase, active site: C48B6.3, mfb-1, F10D7.5, mib-1, ZK1240.2
Mixed, incl. Cdc73/Paf1 complex, and Divergent subfamily of APPLE domains: B0361.9, F35F10.14, tag-343, F52C6.13, K06A9.1
Glycosyl transferase, family 14, and Phytanoyl-CoA hydroxylase-interacting protein-like: F10C1.8, gly-18, gly-19, H41C03.3, M01B2.10, M01B2.12, M01B2.13, R09A8.9, T09E11.9, T10H4.13, T10H4.4, T14B4.9, gly-17, clec-40, T28F3.9, Y51H4A.25, Y71F9AL.9, ZK1225.2, ZK632.11
Glycosyl transferase, family 14, and PSP, proline-rich: gly-18, gly-19, R09A8.9, T14B4.9, gly-17, clec-40, T28F3.9, Y51H4A.25, Y71F9AL.9, ZK1225.2, ZK632.11
Mixed, incl. AMOP domain, and OTU-like cysteine protease: C46C2.2, usp-50, otub-3, F54D1.6, M01G12.9
Glycosyl transferase, family 14: gly-19, gly-17, T28F3.9, Y51H4A.25, Y71F9AL.9, ZK1225.2
Phytanoyl-CoA hydroxylase-interacting protein-like: H41C03.3, M01B2.12, M01B2.13, T10H4.13, T10H4.4
Mixed, incl. GPCR-chaperone, and Ribose-phosphate pyrophosphokinase: C18F10.7, C35B8.3, F28H1.4, F31C3.6, F47B3.3, T07F12.2, W04G3.5, Y82E9BR.14
Mixed, incl. TRAF-like, and Domain of unknown function DUF3456: 2L52.1, bath-24, C11H1.7, C36B7.6, C49C3.8, cil-1, bath-42, F01F1.15, calu-2, bath-27, F36H2.3, F41G4.8, bath-7, bath-2, bath-4, bath-19, bath-3, bath-5, btb-4, bath-21, bath-1, endu-1, K02A11.4, K07E3.1, T13H5.8, T21C9.6, T22C8.3, Y37D8A.25, Y48G9A.11, Y6B3B.4, Y87G2A.18, his-25, ZK250.2, ZK287.9
Mixed, incl. TRAF-like, and Cleft lip and palate transmembrane 1: 2L52.1, bath-24, C36B7.6, cil-1, bath-42, bath-27, F36H2.3, F41G4.8, bath-7, bath-2, bath-4, bath-19, bath-3, bath-5, btb-4, bath-21, bath-1, endu-1, K02A11.4, K07E3.1, T13H5.8, T21C9.6, Y48G9A.11, his-25, ZK250.2, ZK287.9
TRAF-like, and Positive regulation of cilium movement: bath-24, cil-1, bath-42, bath-27, bath-7, bath-2, bath-4, bath-19, bath-3, bath-5, btb-4, bath-21, bath-1, his-25, ZK250.2
TRAF-like, and Positive regulation of cilium movement: bath-24, cil-1, bath-42, bath-4, bath-3, bath-5, btb-4, bath-21, bath-1, his-25
Mixed, incl. MATH domain, and BTB/POZ domain: bath-24, bath-5, btb-4, bath-1, his-25
Mixed, incl. Endoribonuclease XendoU, and Cleft lip and palate transmembrane 1: F36H2.3, endu-1, K02A11.4, T13H5.8, T21C9.6, ZK287.9
Positive regulation of protein deubiquitination, and OTU-like cysteine protease: wdr-20, wdr-48, duo-1, usp-46, duo-3
Mixed, incl. Domain of unknown function DUF3456, and Receptor recycling: C11H1.7, C49C3.8, F01F1.15, calu-2, T22C8.3, Y37D8A.25, Y6B3B.4, Y87G2A.18
Mostly uncharacterized, incl. Antimicrobial peptides, and HAT, C-terminal dimerisation domain: madf-5, C05C12.6, C10A4.1, C23F12.4, C25H3.10, hrpl-1, C53D6.6, srx-135, F19F10.11, F21D5.4, amx-3, F29B9.8, F32B4.5, F36G3.2, F40F8.3, madf-3, H25P06.5, K03B4.1, K09A11.1, M02B7.7, T05C1.2, madf-4, T13C2.2, T24A6.20, Y110A2AL.5, srh-40, Y48G1C.6, herc-1, Y50D4A.1, Y51H4A.23, Y53H1A.2, Y61A9LA.11, Y67D8C.3
Mixed, incl. Antimicrobial peptides, and HAT, C-terminal dimerisation domain: madf-5, C05C12.6, C10A4.1, C23F12.4, C25H3.10, hrpl-1, C53D6.6, srx-135, F21D5.4, amx-3, F29B9.8, F32B4.5, F40F8.3, madf-3, H25P06.5, K03B4.1, K09A11.1, M02B7.7, T05C1.2, madf-4, T13C2.2, srh-40, Y48G1C.6, herc-1, Y61A9LA.11
Mixed, incl. HAT, C-terminal dimerisation domain, and SUMO is transferred from E1 to E2 (UBE2I, UBC9): madf-5, C05C12.6, C10A4.1, C25H3.10, hrpl-1, C53D6.6, srx-135, F21D5.4, amx-3, F29B9.8, F32B4.5, H25P06.5, K03B4.1, K09A11.1, M02B7.7, T13C2.2, srh-40, Y48G1C.6, Y61A9LA.11
Brinker DNA-binding domain, and HAT, C-terminal dimerisation domain: C10A4.1, C53D6.6, srx-135, F21D5.4, K09A11.1, Y48G1C.6
Mixed, incl. Mitochondrial seryl-tRNA aminoacylation, and Protein of unknown function DUF1757: C25H3.10, F29B9.8, K03B4.1, srh-40, Y61A9LA.11
Mostly uncharacterized, incl. Torsin, and RHOH GTPase cycle: B0001.3, ooc-3, B0464.6, C09D4.4, C14A11.9, C15H9.4, ooc-5, C35C5.10, C47B2.9, hgap-2, D2096.7, nemp-1, F12F6.1, F27C1.2, F33H2.2, F34D10.4, F37A4.1, cnep-1, K04F10.7, K10G9.2, jamp-1, R01B10.6, R166.2, T09B4.2, nepr-1, T21B10.3, Y110A7A.9, hgap-1, rec-1, Y37A1A.4, tor-1, tor-2, gei-18, Y39B6A.34, lap-1
Mixed, incl. Torsin, and Nem1-Spo7 phosphatase complex: ooc-3, B0464.6, ooc-5, C47B2.9, nemp-1, F12F6.1, F34D10.4, cnep-1, jamp-1, R01B10.6, T09B4.2, nepr-1, T21B10.3, Y37A1A.4, tor-1, tor-2, gei-18, Y39B6A.34, lap-1
Mixed, incl. Torsin, and Nem1-Spo7 phosphatase complex: ooc-3, ooc-5, nemp-1, cnep-1, jamp-1, R01B10.6, T09B4.2, nepr-1, Y37A1A.4, tor-1, tor-2, gei-18, lap-1
Mixed, incl. Nem1-Spo7 phosphatase complex, and Torsin: nemp-1, cnep-1, jamp-1, R01B10.6, nepr-1, tor-1, tor-2
Torsin-1A-interacting protein 1/2, and Cytosol aminopeptidase family, catalytic domain: ooc-3, ooc-5, T09B4.2, gei-18, lap-1
Mixed, incl. Regulation of mitochondrial transcription, and Intrinsic apoptotic signaling pathway: B0464.6, C47B2.9, F12F6.1, T21B10.3, Y39B6A.34
Mixed, incl. Rap/Ran-GAP superfamily, and PGAP1-like protein: B0001.3, C09D4.4, C35C5.10, hgap-2, D2096.7, F27C1.2, F33H2.2, F37A4.1, R166.2, Y110A7A.9, hgap-1, rec-1
Mixed, incl. Rap/Ran-GAP superfamily, and Meiotic DNA double-strand break formation involved in reciprocal meiotic recombination: C35C5.10, hgap-2, F33H2.2, Y110A7A.9, hgap-1, rec-1
